Organism: Erinaceus europaeus. Proteins placed by automatic annotation (unreviewed entries).

Member: aldose 1-epimerase (EC 5.1.3.3). Genes: GALM (A0A1S2ZL41)
  alpha-D-glucose = beta-D-glucose [RHEA:10264]
  alpha-D-galactose = beta-D-galactose [RHEA:28675]
Member: UDP-glucose--hexose-1-phosphate uridylyltransferase (EC 2.7.7.12). Genes: GALT (A0A1S3WB22)
  alpha-D-galactose 1-phosphate + UDP-alpha-D-glucose = alpha-D-glucose 1-phosphate + UDP-alpha-D-galactose [RHEA:13989]
Member: UDP-glucose 4-epimerase (EC 5.1.3.2); UDP-N-acetylglucosamine 4-epimerase (EC 5.1.3.7). Genes: GALE (A0A1S3WAN3)
  UDP-alpha-D-glucose = UDP-alpha-D-galactose [RHEA:22168]
  UDP-N-acetyl-alpha-D-glucosamine = UDP-N-acetyl-alpha-D-galactosamine [RHEA:20517]

Pathway: galactose metabolism (carbohydrate metabolism) in Erinaceus europaeus.
